Organism: Chondrus crispus
Source: MapMan bin assignment (Mercator4 X4, Ensembl Plants 39)

Genes assigned to this bin (1):
- CHC_T00010349001 (Ribosomal-ubiquitin fusion protein)

MapMan bin: Protein biosynthesis > cytosolic ribosome > large subunit (LSU) > LSU proteome component > RPL40 component
Identifier: 17.1.1.1.43
Parent bin: Protein biosynthesis > cytosolic ribosome > large subunit (LSU) > LSU proteome component
